Organism: Brachypodium distachyon
Source: MapMan bin assignment (PLAZA 5.0)

Pyruvate decarboxylase (3):
Bradi1g16660 LOC100828933 LOC100821811

Alcohol dehydrogenase (3):
- LOC100840863 (alcohol dehydrogenase 3)
- LOC100840565 (alcohol dehydrogenase 1)
- LOC100840260 (alcohol dehydrogenase 3)

Aldehyde dehydrogenase (1):
LOC100833155

MapMan bin: Carbohydrate metabolism > fermentation > acetic acid biosynthesis
Identifier: 3.11.1
Parent bin: Carbohydrate metabolism > fermentation
Child terms with annotated genes: Carbohydrate metabolism > fermentation > acetic acid biosynthesis > pyruvate decarboxylase (PDC) (3); Carbohydrate metabolism > fermentation > acetic acid biosynthesis > alcohol dehydrogenase (ADH) (3); Carbohydrate metabolism > fermentation > acetic acid biosynthesis > aldehyde dehydrogenase (ALDH2B) (1)
